Coenzyme metabolism > chlorophyll metabolism > chlorophyll biosynthesis > divinyl chlorophyllide-a 8-vinyl-reductase (DVR)
Allium sativum, MapMan bin assignment (PLAZA 5.0)

Identifier: 7.13.1.7
Parent bin: Coenzyme metabolism > chlorophyll metabolism > chlorophyll biosynthesis

Genes assigned to this bin (1):
- Asa3G02060
